Organism: Dechloromonas denitrificans. Proteins placed by automatic annotation (unreviewed entries).

Member: phosphoenolpyruvate carboxykinase (GTP) (EC 4.1.1.32). Genes: pckG (AT959_15140, A0A133XEE6)
  oxaloacetate + GTP = phosphoenolpyruvate + GDP + CO2 [RHEA:10388]
Member: pyruvate, water dikinase (EC 2.7.9.2). Genes: AT959_00075 (A0A133XNX7)
  pyruvate + ATP + H2O = phosphoenolpyruvate + AMP + phosphate + 2 H(+) [RHEA:11364]
Member: glucose-6-phosphate isomerase (EC 5.3.1.9). Genes: pgi (AT959_04720, A0A133XL45)
  alpha-D-glucose 6-phosphate = beta-D-fructose 6-phosphate [RHEA:11816]
Member: triose-phosphate isomerase (EC 5.3.1.1). Genes: tpiA (AT959_09435, A0A133XIZ9)
  D-glyceraldehyde 3-phosphate = dihydroxyacetone phosphate [RHEA:18585]

Pathway: gluconeogenesis (carbohydrate biosynthesis) in Dechloromonas denitrificans.
